MapMan bin: Carbohydrate metabolism > nucleotide sugar biosynthesis > nucleotide rhamnose biosynthesis
Species: Trochodendron aralioides
Database: MapMan bin assignment (PLAZA 5.0)
Identifier: 3.13.6
Parent bin: Carbohydrate metabolism > nucleotide sugar biosynthesis
Child terms with annotated genes: Carbohydrate metabolism > nucleotide sugar biosynthesis > nucleotide rhamnose biosynthesis > UDP-L-rhamnose synthase (RHM) (4); Carbohydrate metabolism > nucleotide sugar biosynthesis > nucleotide rhamnose biosynthesis > dTDP-rhamnose synthase (NRS-ER) (3)

Carbohydrate metabolism > nucleotide sugar biosynthesis > nucleotide rhamnose biosynthesis > UDP-L-rhamnose synthase (RHM) (4):
- TAR626G1019
- TAR383G1059
- TAR626G1433
- TAR627G0412

Carbohydrate metabolism > nucleotide sugar biosynthesis > nucleotide rhamnose biosynthesis > dTDP-rhamnose synthase (NRS-ER) (3):
TAR629G2047, TAR374G1561, TAR375G0619
